# Bacterial secretion system - Methylocystis heyeri
KEGG pathway mhey03070
Organism: Methylocystis heyeri (Prokaryotes > Bacteria > Alphaproteobacteria > Methylocystis)
Genes are placed on KEGG's reference pathway by orthology. The organism may not use every step.
Only part of this genome's gene assignments is listed here.
Class: Environmental Information Processing > Membrane transport

Genes
  gspD (H2LOC_011005): general secretion pathway protein D [K02453]
  H2LOC_011165: type II/IV secretion system protein [K02454; EC 7.4.2.8]
  gspG (H2LOC_011010): general secretion pathway protein G [K02456]
  gspH (H2LOC_011175): general secretion pathway protein H [K02457]
  secA (H2LOC_001740): preprotein translocase subunit SecA [K03070; EC 7.4.2.8]
  secB (H2LOC_016775): preprotein translocase subunit SecB [K03071]
  secE (H2LOC_017355): preprotein translocase subunit SecE [K03073]
  secF (H2LOC_000045): preprotein translocase subunit SecF [K03074]
  secG (H2LOC_018695): preprotein translocase subunit SecG [K03075]
  secY (H2LOC_017760): preprotein translocase subunit SecY [K03076]
  H2LOC_013255: signal recognition particle protein [K03106; EC 3.6.5.4]
  ftsY (H2LOC_005280): fused signal recognition particle receptor [K03110]
  tatC (H2LOC_003585): sec-independent protein translocase protein TatC [K03118]
  virB11 (H2LOC_021075): P-type DNA transfer ATPase VirB11 [K03196; EC 7.4.2.8]
  H2LOC_021110: VirB4 family type IV secretion/conjugal transfer ATPase [K03199; EC 7.4.2.8]
  traG (H2LOC_010415): IncP-type conjugal transfer protein TraG [K03205; EC 7.4.2.8]
  H2LOC_021070: TraM recognition domain-containing protein [K03205; EC 7.4.2.8]
  yajC (H2LOC_000055): preprotein translocase subunit YajC [K03210]
  yidC (H2LOC_020230): YidC/Oxa1 family membrane protein insertase [K03217]
  tssM (H2LOC_017085): type VI secretion system protein ImpL [K11891]
  tssI (H2LOC_017110): type VI secretion system secreted protein VgrG [K11904]
  tssH (H2LOC_017175): type VI secretion system protein VasG [K11907]
  secD (H2LOC_000050): SecD/SecF fusion protein [K12257]
